Streptomycin biosynthesis - Clostridium sp. AWRP
KEGG pathway clos00521
Organism: Clostridium sp. AWRP (Prokaryotes > Bacteria > Clostridia > Clostridium)
The steps and any description are KEGG's general ones. This genome's genes are matched to them by orthology.
Class: Metabolism > Biosynthesis of other secondary metabolites

Streptomycin is an aminocyclitol-aminoglycoside antibiotic produced by Streptomyces griseus. Streptomycin consists of aminocyclitol (streptidine), 6-deoxyhexose (streptose), and N-methyl-L-glucosamine moieties, which are formed by independent biosynthetic pathways. All of the moieties are derived from D-glucose. The streptidine moiety is synthesized via myo-inositol, which is then oxidized at C-1 and transaminated to give scyllo-inosamine. After phosphorylation, the compound is transamidinated by arginine. The same procedure is repeated at the C-3 position. The streptose moiety is made from D-glucose via a dTDP-glucose pathway. The exact biosynthetic route for the N-methyl-L-glucosamine moiety is unknown, though the biosynthetic gene cluster have been proposed.

dTDP-L-Rha biosynthesis, Glc-1P => dTDP-L-Rha (module M00793, complete in this genome):
Step 1: D-Glucose 1-phosphate => dTDP-glucose. dTTP + D-Glucose 1-phosphate <=> Diphosphate + dTDP-glucose (R02328, EC 2.7.7.24). Catalysed by glucose-1-phosphate thymidylyltransferase: rfbA (DMR38_02465).
Step 2: dTDP-glucose => dTDP-4-oxo-6-deoxy-D-glucose. dTDP-glucose <=> dTDP-4-oxo-6-deoxy-D-glucose + H2O (R06513, EC 4.2.1.46). Catalysed by dTDP-glucose 4,6-dehydratase: rfbB (DMR38_02460).
Step 3: dTDP-4-oxo-6-deoxy-D-glucose <=> dTDP-4-dehydro-beta-L-rhamnose (R06514, EC 5.1.3.13). Catalysed by dTDP-4-dehydrorhamnose 3,5-epimerase: rfbC (DMR38_02475).
Step 4: dTDP-4-dehydro-beta-L-rhamnose => dTDP-L-rhamnose. dTDP-L-rhamnose + NADP+ <=> dTDP-4-dehydro-beta-L-rhamnose + NADPH + H+ (R02777, EC 1.1.1.133). Catalysed by dTDP-4-dehydrorhamnose reductase: rfbD (DMR38_02470).

Further reactions:
- D-Glucose 1-phosphate <=> D-Glucose 6-phosphate (R08639, EC 5.4.2.2). Catalysed by phosphoglucomutase: DMR38_17145.
- D-Glucose => D-Glucose 6-phosphate. ATP + D-Glucose <=> ADP + D-Glucose 6-phosphate (R00299, EC 2.7.1.2). Catalysed by glucokinase: DMR38_10645.

Modules complete in this genome:
- dTDP-L-Rha biosynthesis, Glc-1P => dTDP-L-Rha (M00793)
